Glycine biosynthesis in Sideroxydans lithotrophicus ES-1

Class: Amino-acid biosynthesis. Proteins placed by automatic annotation (unreviewed entries).

Sub-pathway: glycine from L-serine
Step 1 of 1: glycine hydroxymethyltransferase (EC 2.1.2.1). Genes: glyA (Slit_0650, D5CNH7)
  (6R)-5,10-methylene-5,6,7,8-tetrahydrofolate + glycine + H2O = (6S)-5,6,7,8-tetrahydrofolate + L-serine [RHEA:15481]
